HES7: predicted functional interactions
Reactome functional interaction network. Organism: Homo sapiens.

HES7 has a predicted functional interaction (classifier score) with ASCL3 (0.91), ASCL4 (0.89), HES2 (0.91), HES3 (0.91), HES4 (0.91), HOXC5 (0.89), TLE3 (0.92).